# Protein modification > phosphorylation > protein kinase (ULK)

Organism: Oryza sativa ssp. japonica
Source: MapMan bin assignment (PLAZA 5.0)

Genes assigned to this bin (4):
LOC4326239, LOC4331441, LOC4352122, LOC9268534

Identifier: 18.4.17
Parent bin: Protein modification > phosphorylation
